Carnitine biosynthesis in Chinchilla lanigera

Class: Amine and polyamine biosynthesis. Proteins placed by automatic annotation (unreviewed entries).

Member: trimethyllysine dioxygenase (EC 1.14.11.8). Genes: TMLHE (A0A8C2UIF9)
  N(6),N(6),N(6)-trimethyl-L-lysine + 2-oxoglutarate + O2 = (3S)-3-hydroxy-N(6),N(6),N(6)-trimethyl-L-lysine + succinate + CO2 [RHEA:14181]
Member: gamma-butyrobetaine dioxygenase (EC 1.14.11.1). Genes: BBOX1 (A0A8C2UQK6)
  4-(trimethylamino)butanoate + 2-oxoglutarate + O2 = carnitine + succinate + CO2 [RHEA:24028]
